Organism: Morganella morganii subsp. morganii KT
Category: Metabolite Pathway / Metabolic
Propagated by homology from SMP0002075

Genes in the diagram:
MU9_793, MU9_1209, MU9_1217, cdd

Compounds and other labels in the diagram:
Ammonium; Deoxycytidine; Deoxyribose 1-phosphate; Deoxyuridine; Hydrogen Ion; Phosphate; Thymidine; Thymine; Uracil; Water

Summary:
The degradation of deoxycytidine starts with deoxycytidine being introduced into the cytosol through either a nupG or nupC symporter. Once inside, it can can be degrade through water,a hydrogen ion and a deoxycytidien deaminsa resultin in the release of a ammonium and a a deoxyuridine. The deoxyuridine is then degraded through a uracil phosphorylase resulting in the release of a deoxyribose 1-phosphate and a uracil. The degradation of thymidine starts with thymidine being introduced into the cytosol through either a nupG or nupC symporter. Thymidine is then degrades through a phosphorylase resulting in the release of a thymine and a deoxyribose 1-phosphate.

Pathway: Pyrimidine Deoxyribonucleosides Degradation (SMP0502892)